Pathway: DNA replication - Streptomyces inhibens
KEGG pathway sine03030
Organism: Streptomyces inhibens (Prokaryotes > Bacteria > Actinomycetota > Streptomyces)
Derived from the reference map by orthology, which does not show that the pathway is active here.
Class: Genetic Information Processing > Replication and repair

## Genes
- KI385_09745: 3'-5' exonuclease [K02342; EC 2.7.7.7]
- KI385_11780: DEDDh family exonuclease [K02342; EC 2.7.7.7]
- KI385_34355: 3'-5' exonuclease [K02342; EC 2.7.7.7]
- dnaE (KI385_12930): DNA polymerase III subunit alpha [K02337; EC 2.7.7.7]
- dnaE (KI385_42845): DNA polymerase III subunit alpha [K02337; EC 2.7.7.7]
- KI385_24725: DNA polymerase III subunit gamma and tau [K02343; EC 2.7.7.7]
- KI385_25060: DNA polymerase III subunit delta' [K02341; EC 2.7.7.7]
- holA (KI385_16165): DNA polymerase III subunit delta [K02340; EC 2.7.7.7]
- dnaN (KI385_23230): DNA polymerase III subunit beta [K02338; EC 2.7.7.7]
- dnaB (KI385_23400): replicative DNA helicase [K02314; EC 5.6.2.3]
- dnaG (KI385_15530): DNA primase [K02316; EC 2.7.7.101]
- KI385_23375: single-stranded DNA-binding protein [K03111]
- KI385_40610: ribonuclease HI [K03469; EC 3.1.26.4]
- KI385_14550: bifunctional RNase H/acid phosphatase [K22316; EC 3.1.26.4, 3.1.3.73]
- KI385_32775: ribonuclease HII [K03470; EC 3.1.26.4]
- polA (KI385_12535): DNA polymerase I [K02335; EC 2.7.7.7]
- ligA (KI385_31165): NAD-dependent DNA ligase LigA [K01972; EC 6.5.1.2]
